TRNA-queuosine biosynthesis in Kordiimonas lacus

Class: tRNA modification. Proteins placed by automatic annotation (unreviewed entries).

Member: preQ1 synthase (EC 1.7.1.13). Genes: queF (SAMN04488071_0783, A0A1G6VM07)
  7-aminomethyl-7-carbaguanine + 2 NADP(+) = 7-cyano-7-carbaguanine + 2 NADPH + 3 H(+) [RHEA:13409]
Member: tRNA-guanosine(34) preQ1 transglycosylase (EC 2.4.2.29). Genes: tgt (SAMN04488071_1162, A0A1G6WMP7)
  7-aminomethyl-7-carbaguanine + guanosine(34) in tRNA = 7-aminomethyl-7-carbaguanosine(34) in tRNA + guanine [RHEA:24104]
Member: S-adenosylmethionine:tRNA ribosyltransferase-isomerase (EC 2.4.99.17). Genes: queA (SAMN04488071_1163, A0A1G6WPY2)
  7-aminomethyl-7-carbaguanosine(34) in tRNA + S-adenosyl-L-methionine = epoxyqueuosine(34) in tRNA + adenine + L-methionine + 2 H(+) [RHEA:32155]
Member: epoxyqueuosine reductase (EC 1.17.99.6). Genes: queG (SAMN04488071_0376, A0A1G6TXU4)
  epoxyqueuosine(34) in tRNA + AH2 = queuosine(34) in tRNA + A + H2O [RHEA:32159]
